Organism: Orientia tsutsugamushi Ikeda, genome GCF_000010205.1 (Alphaproteobacteria); 1 of 9 orthologous groups of one pathway present.

- FolC, Folylpolyglutamate synthase/Dihydrofolate synthase (COG0285; EC 6.3.2.12;EC 6.3.2.17): OTT_RS04680 (WP_012461546.1, 446 aa)
Not found in this genome: FolE (COG0302), FolE2 (COG1469), NIF3 (COG0327), PhoA (COG1785), FolB (COG1539), FolK (COG0801), FolP (COG0294), FolA (COG0262)

Pathway or system: Folate biosynthesis.
